Organism: Rattus norvegicus (translated from human by orthology)
Evidence: text mining, prediction, high-throughput screens or automatic expansion of pathway diagrams; not curated as such by hand

Text-mined or predicted regulation:
1. Transcription factors without a cited paper, each regulates transcription of [this gene product]: A0A0G2JSI8, A0A8I5ZMQ8, A6KC47, Egr1, Ets1, Hnf4a, Spi1 [PAZAR, DoRothEA confidence D]; A6JL60, Nfya, Nfyb, Sp1 [ENCODE-proximal]; E2f4 [ARACNe-GTEx, PAZAR, DoRothEA confidence D]; Fos, Zfp263 [ENCODE-proximal, PAZAR, DoRothEA confidence D]; Irf3 [ReMap, DoRothEA confidence D]

Target: Yju2
Identifier: M0RCY0